Organism: Rattus norvegicus (translated from human by orthology)
Evidence: text mining, prediction, high-throughput screens or automatic expansion of pathway diagrams; not curated as such by hand

Text-mined or predicted regulation:
- Esr1 regulates transcription of [this gene product] [HTRIdb, PAZAR, DoRothEA confidence D; PMID 18414489]
- Transcription factors without a cited paper, each regulates transcription of [this gene product]: A0A8I5ZMQ8 [ENCODE-distal, ENCODE-proximal, PAZAR, DoRothEA confidence D]; A6IBW0, A6JL60, A6KID6, E2f6, Egr1, Gata2, Max, Tal1, Zbtb7a [ENCODE-distal]; A6IXY6, A6JIQ4, A6K7B1, Atf3, Bhlhe40, Esrra, Fosl2, Hnf4g, Hsf1, Irf3, Jund, Maff, Nr3c1, Nrf1, Nrif1, Ppargc1a, Rxra, Sin3a, Sp1, Srebf1, Srebf2, Tbp, Tcf12 [ENCODE-proximal]; A6JMJ5 [ENCODE-proximal, ReMap, DoRothEA confidence D]; A6JX14, Cux1, Etv4, Mbd4, Sox13 [ReMap, DoRothEA confidence D]; Cebpd [HOCOMOCO, JASPAR, ReMap, DoRothEA confidence C]; Ep300, Myc, Rad21 [ENCODE-distal, ENCODE-proximal]; Fos, Gata3, Mitf, Tfap2c, Zfp263 [PAZAR, DoRothEA confidence D]; Foxa1 [ARACNe-GTEx, ENCODE-proximal, PAZAR, DoRothEA confidence D]; Hnf4a [ENCODE-proximal, PAZAR, DoRothEA confidence D]; Tp53 [PAZAR, ReMap, DoRothEA confidence B]

Target: A6KGZ3
Identifier: A6KGZ3